Organism: Microbacterium radiodurans. Proteins placed by automatic annotation (unreviewed entries).

Sub-pathway: D-glyceraldehyde 3-phosphate and acetaldehyde from 2-deoxy-alpha-D-ribose 1-phosphate
Step 2 of 2: deoxyribose-phosphate aldolase (EC 4.1.2.4). Genes: deoC (F6B42_10285, A0A5J5ITF4)
  2-deoxy-D-ribose 5-phosphate = D-glyceraldehyde 3-phosphate + acetaldehyde [RHEA:12821]

Pathway: 2-deoxy-D-ribose 1-phosphate degradation (carbohydrate degradation) in Microbacterium radiodurans.
